One carbon pool by folate - Sulfurimonas sediminis
KEGG pathway ssei00670
Organism: Sulfurimonas sediminis (Prokaryotes > Bacteria > Campylobacterota > Sulfurimonas)
Projected from a reference pathway through KEGG orthologs, so not all of it need apply to this organism.
Class: Metabolism > Metabolism of cofactors and vitamins

C1-unit interconversion, prokaryotes (module M00140, partly present):
(1) Tetrahydrofolate <=> 5,10-Methylenetetrahydrofolate. 5,10-Methylenetetrahydrofolate + Glycine + H2O <=> Tetrahydrofolate + L-Serine (R00945, EC 2.1.2.1). Catalysed by glycine hydroxymethyltransferase: FJR45_07505.
(2) 5,10-Methylenetetrahydrofolate <=> 5,10-Methenyltetrahydrofolate. 5,10-Methylenetetrahydrofolate + NADP+ <=> 5,10-Methenyltetrahydrofolate + NADPH (R01220, EC 1.5.1.5). Catalysed by methylenetetrahydrofolate dehydrogenase (NADP+) / methenyltetrahydrofolate cyclohydrolase: folD (FJR45_05945).
(3) 5,10-Methenyltetrahydrofolate <=> 10-Formyltetrahydrofolate. 5,10-Methenyltetrahydrofolate + H2O <=> 10-Formyltetrahydrofolate + H+ (R01655, EC 3.5.4.9). Catalysed by methylenetetrahydrofolate dehydrogenase (NADP+) / methenyltetrahydrofolate cyclohydrolase: folD.
(4) 10-Formyltetrahydrofolate <=> Tetrahydrofolate. Reaction R00943. No gene is listed for this step.

Further reactions:
* L-Methionine => S-Adenosyl-L-methionine. Orthophosphate + Diphosphate + S-Adenosyl-L-methionine <=> ATP + L-Methionine + H2O (R00177, EC 2.5.1.6). Catalysed by S-adenosylmethionine synthetase: FJR45_02770.
* 5-Methyltetrahydrofolate <=> Tetrahydrofolate. 5-Methyltetrahydrofolate + L-Homocysteine <=> Tetrahydrofolate + L-Methionine (R00946, EC 2.1.1.13). Catalysed by 5-methyltetrahydrofolate--homocysteine methyltransferase: metH (FJR45_11975).
* 5,10-Methylenetetrahydrofolate <=> Tetrahydrofolate. 5,10-Methylenetetrahydrofolate + dUMP + NADPH + H+ <=> Tetrahydrofolate + dTMP + NADP+ (R06613, EC 2.1.1.148). Catalysed by thymidylate synthase (FAD): FJR45_00070.
* Folinic acid => 5,10-Methenyltetrahydrofolate. ATP + Folinic acid + H+ <=> ADP + Orthophosphate + 5,10-Methenyltetrahydrofolate (R02301, EC 6.3.3.2). Catalysed by 5-formyltetrahydrofolate cyclo-ligase: FJR45_07680.
* 5,10-Methenyltetrahydrofolate => Tetrahydrofolate. 5'-Phosphoribosylglycinamide + 5,10-Methenyltetrahydrofolate + H2O <=> 5'-Phosphoribosyl-N-formylglycinamide + Tetrahydrofolate (R04326, EC 2.1.2.2). Catalysed by phosphoribosylglycinamide formyltransferase 1: FJR45_03160.
* 10-Formyltetrahydrofolate => Tetrahydrofolate. 10-Formyltetrahydrofolate + H2O <=> Formate + Tetrahydrofolate (R00944, EC 3.5.1.10). Catalysed by formyltetrahydrofolate deformylase: purU (FJR45_06020).
* 10-Formyltetrahydrofolate <=> Tetrahydrofolate. 10-Formyltetrahydrofolate + 5'-Phosphoribosylglycinamide <=> Tetrahydrofolate + 5'-Phosphoribosyl-N-formylglycinamide (R04325, EC 2.1.2.2). Catalysed by phosphoribosylglycinamide formyltransferase 1: FJR45_03160.
* 10-Formyltetrahydrofolate <=> Tetrahydrofolate. 10-Formyltetrahydrofolate + 1-(5'-Phosphoribosyl)-5-amino-4-imidazolecarboxamide <=> Tetrahydrofolate + 1-(5'-Phosphoribosyl)-5-formamido-4-imidazolecarboxamide (R04560, EC 2.1.2.3). Catalysed by phosphoribosylaminoimidazolecarboxamide formyltransferase / IMP cyclohydrolase: purH (FJR45_09050).

Other genes on the map:
* FJR45_02740: NAD(P)/FAD-dependent oxidoreductase [K00382; EC 1.8.1.4]
